One subsystem of EMBL GEMs Micromonospora rifamycinica DSM 44983, a genome-scale metabolic model of Micromonospora rifamycinica DSM 44983: 38 reactions and 36 genes.
The model file names no subsystems; reactions are grouped by the subsystem or pathway that their identifiers have in BiGG, VMH, KEGG or MetaCyc, so a group may be only a fragment of its pathway.

reaction | equation | compartment | EC | gene rule | PMID
Acetylornithine deacetylase | N2-Acetyl-L-ornithine + H2O → Acetate + Ornithine | cytosol | 3.5.1.16 | WP_067305493.1 | -
Ornithine carbamoyltransferase | Carbamoyl phosphate + Ornithine ⇌ L-Citrulline + H+ + Phosphate | cytosol | 2.1.3.3 | WP_067305176.1 | -
Argininosuccinate synthase | L-Aspartate + ATP + L-Citrulline → AMP + N(omega)-(L-Arginino)succinate + H+ + Diphosphate | cytosol | 6.3.4.5 | WP_067311603.1 | -
Argininosuccinate lyase | N(omega)-(L-Arginino)succinate ⇌ L-Arginine + Fumarate | cytosol | 4.3.2.1 | WP_067305182.1 or WP_067311603.1 or WP_067313072.1 | -
Ornithine cyclodeaminase | Ornithine → Ammonium + L-Proline | cytosol | 4.3.1.12 | WP_067302683.1 or WP_084261095.1 | -
Proline dehydrogenase | FAD + L-Proline → 1-Pyrroline-5-carboxylate + FADH2 + H+ | cytosol | 1.5.99.8 | WP_067305272.1 or WP_067314607.1 | -
1-pyrroline-5-carboxylate dehydrogenase | 1-Pyrroline-5-carboxylate + 2 H2O + NAD+ → L-Glutamate + H+ + NADH | cytosol | 1.5.1.12 | WP_067305272.1 or WP_067306183.1 | -
N-acetylglutamate synthase | Acetyl-CoA + L-Glutamate → N-Acetyl-L-glutamate + CoA + H+ | cytosol | 2.3.1.1 | WP_067302777.1 or WP_067305166.1 | -
Acetylglutamate kinase | N-Acetyl-L-glutamate + ATP → N-Acetyl-L-glutamyl 5-phosphate + ADP | cytosol | 2.7.2.8 | WP_067305169.1 | -
N-acetyl-g-glutamyl-phosphate reductase | N-Acetyl-L-glutamate 5-semialdehyde + NADP+ + Phosphate ⇌ N-Acetyl-L-glutamyl 5-phosphate + H+ + NADPH | cytosol | 1.2.1.38 | WP_067305162.1 | -
Acetylornithine transaminase | N2-Acetyl-L-ornithine + 2-Oxoglutarate ⇌ N-Acetyl-L-glutamate 5-semialdehyde + L-Glutamate | cytosol | 2.6.1.11 | WP_067305172.1 or WP_067307221.1 | -
N-acetylornithine deacetylase | N-Acetyl-L-glutamate 5-semialdehyde + H2O → Acetate + L-Glutamate 5-semialdehyde | cytosol | - | WP_067305493.1 | -
L-glutamate 5-semialdehyde dehydratase (spontaneous) | L-Glutamate 5-semialdehyde → 1-Pyrroline-5-carboxylate + H+ + H2O | cytosol | - | none (spontaneous) | -
Pyrroline-5-carboxylate reductase | 1-Pyrroline-5-carboxylate + 2 H+ + NADPH → NADP+ + L-Proline | cytosol | 1.5.1.2 | WP_067313557.1 | -
Pyrroline-5-carboxylate reductase(nadh) | 1-Pyrroline-5-carboxylate + 2 H+ + NADH → NAD+ + L-Proline | cytosol | 1.5.99.8 | WP_067313557.1 | -
Glutamate 5-kinase | ATP + L-Glutamate → ADP + L-Glutamate 5-phosphate | cytosol | 2.7.2.11 | WP_067314104.1 | -
Glutamate-5-semialdehyde dehydrogenase | L-Glutamate 5-phosphate + H+ + NADPH → L-Glutamate 5-semialdehyde + NADP+ + Phosphate | cytosol | 1.2.1.41 | WP_067314106.1 | -
Glutamate 5 semialdehyde dehydrogenase | L-Glutamate 5-phosphate + H+ + NADH → L-Glutamate 5-semialdehyde + NAD+ + Phosphate | cytosol | 1.2.1.41 | WP_067314106.1 | -
2-keto-4-methylthiobutyrate transamination | L-Glutamate + 2-keto-4-methylthiobutyrate → 2-Oxoglutarate + L-Methionine | cytosol | 2.6.1.5, 2.6.1.57 | WP_067312652.1 | -
4-aminobutyrate transaminase | 4-Aminobutanoate + 2-Oxoglutarate → L-Glutamate + Succinic semialdehyde | cytosol | 2.6.1.19 | WP_067307221.1 or WP_067314194.1 | -
Gamma-hydroxybutyrate dehydrogenase (NADH) | H+ + NADH + Succinic semialdehyde ⇌ Gamma-hydroxybutyrate + NAD+ | cytosol | 1.1.1.61 | - | -
Succinate-semialdehyde dehydrogenase (NAD) | H2O + NAD+ + Succinic semialdehyde → 2 H+ + NADH + Succinate | cytosol | 1.2.1.24 | WP_067304229.1 or (WP_067312559.1 and WP_067314960.1) | -
Succinate-semialdehyde dehydrogenase (NADP) | H2O + NADP+ + Succinic semialdehyde → 2 H+ + NADPH + Succinate | cytosol | 1.2.1.79 | WP_067304229.1 or WP_067312559.1 or WP_067314012.1 or WP_067314960.1 or (WP_067312559.1 and WP_067314960.1) | -
Ornithine transaminase | 2-Oxoglutarate + Ornithine → L-Glutamate + L-Glutamate 5-semialdehyde | cytosol | 2.6.1.13 | WP_067307221.1 or WP_089004358.1 | -
Putrescine Transaminase | 2-Oxoglutarate + Putrescine → 4-Aminobutanal + L-Glutamate | cytosol | 2.6.1.82 | WP_067307221.1 | -
Aminobutyraldehyde dehydrogenase | 4-Aminobutanal + H2O + NAD+ → 4-Aminobutanoate + 2 H+ + NADH | cytosol | 1.2.1.3 | WP_067302596.1 or WP_067314196.1 | -
Adenosylmethionine decarboxylase | S-Adenosyl-L-methionine + H+ → S-Adenosylmethioninamine + CO2 | cytosol | 4.1.1.50 | - | -
Spermidine synthase | S-Adenosylmethioninamine + Putrescine → 5-Methylthioadenosine + H+ + Spermidine | cytosol | 2.5.1.16 | WP_067309985.1 | -
5  methylthioadenosine phosphorylase | 5-Methylthioadenosine + Phosphate → Adenine + 5-Methylthio-5-deoxy-D-ribose 1-phosphate | cytosol | 2.4.2.28 | WP_067301956.1 | -
5-methylthioribose-1-phosphate isomerase | 5-Methylthio-5-deoxy-D-ribose 1-phosphate ⇌ 5-Methylthio-5-deoxy-D-ribulose 1-phosphate | cytosol | 5.3.1.23 | WP_067311133.1 | -
5-Methylthio-5-deoxy-D-ribulose 1-phosphate dehydratase | 5-Methylthio-5-deoxy-D-ribulose 1-phosphate → H2O + 2,3-diketo-5-methylthio-1-phosphopentane | cytosol | 4.2.1.109 | - | -
2 3 diketo 5 methylthio 1 phosphopentane degradation reaction | 3 H2O + 2,3-diketo-5-methylthio-1-phosphopentane → Formate + 6 H+ + Phosphate + 2-keto-4-methylthiobutyrate | cytosol | - | - | -
Glutathionylspermidine synthetase | ATP + Reduced glutathione + Spermidine → ADP + Glutathionylspermidine + H+ + Phosphate | cytosol | 6.3.1.8, 6.3.1.9 | WP_067314609.1 | -
Glutathionylspermidine amidase | Glutathionylspermidine + H2O → Reduced glutathione + Spermidine | cytosol | 3.5.1.-, 3.5.1.78 | WP_067314609.1 | -
Agmatinase | Agmatine + H2O → Putrescine + Urea | cytosol | 3.5.3.11 | - | -
Aminopeptidase (pro-gly) | H2O + L-Prolinylglycine → Glycine + L-Proline | cytosol | - | WP_067306643.1 or WP_067313627.1 | -
Carbamoyl-phosphate synthase (glutamine-hydrolysing) | 2 ATP + L-Glutamine + H2O + Bicarbonate → 2 ADP + Carbamoyl phosphate + L-Glutamate + 2 H+ + Phosphate | cytosol | 6.3.5.5 | WP_067309464.1 or WP_067309467.1 | -
5-methylthioribose kinase | 5-Methylthio-D-ribose + ATP → ADP + H+ + 5-Methylthio-5-deoxy-D-ribose 1-phosphate | cytosol | 2.7.1.100 | WP_067311133.1 | -

Subsystem: Arginine and proline metabolism